Organism: Chara braunii
Source: MapMan bin assignment (PLAZA 5.0)

Genes assigned to this bin (10):
CBR_g20993 CBR_g21760 CBR_g30904 CBR_g37217 CBR_g4041 CBR_g4189 CBR_g48308 CBR_g49313 CBR_g61506 CBR_g8367

MapMan bin: Protein modification > phosphorylation > atypical protein kinase (ABC1)
Identifier: 18.4.22
Parent bin: Protein modification > phosphorylation
